AGORA2 Dakarella massiliensis ND3: Citric acid cycle
Organism: Dakarella massiliensis ND3
15 reactions and 39 genes.

1. aconitase (half-reaction A, Citrate hydro-lyase) (ACONTa), EC 4.2.1.3
   Citrate ⇌ cis-Aconitate + H2O  (cytosol)
   Genes: unknown gene and (BN1936_RS06285 or BN1936_RS04885)

2. aconitase (half-reaction B, Isocitrate hydro-lyase) (ACONTb), EC 4.2.1.3
   cis-Aconitate + H2O ⇌ Isocitrate  (cytosol)
   Genes: unknown gene and (BN1936_RS06285 or BN1936_RS04885)

3. Isocitrate lyase (ICL), EC 4.1.3.1
   Isocitrate → glyoxylate + Succinate  (cytosol)
   Genes: BN1936_RS07330

4. succinate dehydrogenase (SUCD1), EC 1.3.5.2
   FAD + Succinate ⇌ FADH2 + Fumarate  (cytosol)
   Genes: ((BN1936_RS06155 or BN1936_RS00540) and unknown gene and BN1936_RS00545) or (BN1936_RS05455 or BN1936_RS07040 or BN1936_RS00435 or BN1936_RS04925 or BN1936_RS06420 or BN1936_RS07205 or BN1936_RS06350 or BN1936_RS07245 or BN1936_RS05255 or BN1936_RS08080 or BN1936_RS01045 or BN1936_RS07250 or BN1936_RS06130 or BN1936_RS07470 or BN1936_RS06265 or BN1936_RS00685 or BN1936_RS00125 or BN1936_RS05555 or BN1936_RS05060 or BN1936_RS03645 or BN1936_RS05270 or BN1936_RS01485 or BN1936_RS03650 or BN1936_RS07360 or BN1936_RS05055 or BN1936_RS06310 or BN1936_RS00170)

5. fumarate reductase (FRD2), EC 1.3.99.1
   Fumarate + Menaquinol 8 → Menaquinone 8 + Succinate  (cytosol)
   Genes: (BN1936_RS06155 or BN1936_RS00540) or unknown genes and (BN1936_RS00170 or BN1936_RS05055 or BN1936_RS06310 or BN1936_RS07360 or BN1936_RS05270 or BN1936_RS03650 or BN1936_RS01485 or BN1936_RS05060 or BN1936_RS03645 or BN1936_RS05555 or BN1936_RS00125 or BN1936_RS00685 or BN1936_RS06265 or BN1936_RS07470 or BN1936_RS06130 or BN1936_RS07250 or BN1936_RS01045 or BN1936_RS08080 or BN1936_RS05255 or BN1936_RS07245 or BN1936_RS06350 or BN1936_RS07205 or BN1936_RS06420 or BN1936_RS00435 or BN1936_RS04925 or BN1936_RS07040 or BN1936_RS05455)) or ((BN1936_RS00540 or BN1936_RS06155) and BN1936_RS00545)

6. succinate dehydrogenase (irreversible) (SUCDi), EC 1.3.5.2
   Ubiquinone-8 + Succinate → Fumarate + Ubiquinol-8  (cytosol)
   Genes: (BN1936_RS00540 or BN1936_RS06155) or (unknown gene and (BN1936_RS07245 or BN1936_RS08080 or BN1936_RS05255 or BN1936_RS01045 or BN1936_RS07250 or BN1936_RS06130 or BN1936_RS07470 or BN1936_RS06265 or BN1936_RS05455 or BN1936_RS07040 or BN1936_RS00435 or BN1936_RS04925 or BN1936_RS06420 or BN1936_RS07205 or BN1936_RS06350 or BN1936_RS01485 or BN1936_RS05270 or BN1936_RS03650 or BN1936_RS07360 or BN1936_RS06310 or BN1936_RS05055 or BN1936_RS00170 or BN1936_RS00685 or BN1936_RS00125 or BN1936_RS05555 or BN1936_RS05060 or BN1936_RS03645) and unknown genes or (BN1936_RS00545 and (BN1936_RS00540 or BN1936_RS06155))

7. fumarate reductase (FRD3), EC 1.3.99.1
   2-Demethylmenaquinol 8 + Fumarate → 2-Demethylmenaquinone 8 + Succinate  (cytosol)
   Genes: (BN1936_RS06155 or BN1936_RS00540) or unknown genes and (BN1936_RS07040 or BN1936_RS05455 or BN1936_RS06420 or BN1936_RS00435 or BN1936_RS04925 or BN1936_RS06350 or BN1936_RS07205 or BN1936_RS08080 or BN1936_RS05255 or BN1936_RS07245 or BN1936_RS01045 or BN1936_RS07250 or BN1936_RS06130 or BN1936_RS06265 or BN1936_RS07470 or BN1936_RS00685 or BN1936_RS00125 or BN1936_RS05555 or BN1936_RS03645 or BN1936_RS05060 or BN1936_RS01485 or BN1936_RS05270 or BN1936_RS03650 or BN1936_RS07360 or BN1936_RS06310 or BN1936_RS05055 or BN1936_RS00170) and unknown genes or ((BN1936_RS06155 or BN1936_RS00540) and BN1936_RS00545)

8. fumarate reductase (FRD7), EC 1.3.99.1
   Fumarate + Ubiquinol-8 → Ubiquinone-8 + Succinate  (cytosol)

9. Fumarase (FUM), EC 4.2.1.2
   Fumarate + H2O ⇌ L-malate  (cytosol)
   Genes: BN1936_RS05605 or BN1936_RS06595

10. Malate Dehydrogenase (MDH), EC 1.1.1.299, 1.1.1.37
   L-malate + NAD+ ⇌ H+ + NADH + Oxaloacetate  (cytosol)
   Genes: BN1936_RS07760

11. malic enzyme (NAD) (ME1), EC 1.1.1.38
   L-malate + NAD+ → CO2 + NADH + Pyruvate  (cytosol)
   Genes: BN1936_RS02920

12. succinate dehyrdogenase (SUCD4), EC 1.3.99.1
   FADH2 + Ubiquinone-8 ⇌ FAD + Ubiquinol-8  (cytosol)
   Genes: (BN1936_RS00540 or BN1936_RS06155) and BN1936_RS00545

13. succinyl-CoA:enzyme N6-(dihydrolipoyl)lysine S-succinyltransferase, irreversible (r0556ci)
   dihydrolipoamide + Succinyl-CoA → S-Succinyldihydrolipoamide + CoA  (cytosol)
   Genes: BN1936_RS11215

14. 3-Carboxy-1-hydroxypropyl-ThPP:lipoamide (3CARLPDH), EC 1.2.4.2
   3-Carboxy-1-hydroxypropyl-ThPP + lipoamide ⇌ S-Succinyldihydrolipoamide + Thiamine diphosphate  (cytosol)
   Genes: BN1936_RS07755

15. 2-oxoglutarate dehydrogenase (r0163c), EC 1.2.4.2
   2-Oxoglutarate + H+ + Thiamine diphosphate → 3-Carboxy-1-hydroxypropyl-ThPP + CO2  (cytosol)
   Genes: BN1936_RS07755

Genes: BN1936_RS07755, BN1936_RS06285, BN1936_RS04885, BN1936_RS06155, BN1936_RS00540, BN1936_RS00170, BN1936_RS05055, BN1936_RS06310, BN1936_RS07360, BN1936_RS05270, BN1936_RS03650, BN1936_RS01485, BN1936_RS05060, BN1936_RS03645, BN1936_RS05555, BN1936_RS00125, BN1936_RS00685, BN1936_RS06265, BN1936_RS07470, BN1936_RS06130, BN1936_RS07250, BN1936_RS01045, BN1936_RS08080, BN1936_RS05255, BN1936_RS07245, BN1936_RS06350, BN1936_RS07205, BN1936_RS06420, BN1936_RS00435, BN1936_RS04925, BN1936_RS07040, BN1936_RS05455, BN1936_RS00545, BN1936_RS05605, BN1936_RS06595, BN1936_RS07330, BN1936_RS07760, BN1936_RS02920, BN1936_RS11215